# DNA damage response > nucleotide excision repair (NER) > transcription-coupled nucleotide excision repair (TC-NER) > DNA repair factor (UVSSA)

Organism: Setaria italica
Source: MapMan bin assignment (PLAZA 5.0)

Genes assigned to this bin (1):
- Seita.1G132200

Identifier: 14.6.2.4
Parent bin: DNA damage response > nucleotide excision repair (NER) > transcription-coupled nucleotide excision repair (TC-NER)
